AGORA2 Clostridium citroniae WAL 17108: Starch and sucrose metabolism
Organism: Clostridium citroniae WAL 17108
16 reactions and 26 genes.

- Maltose + maltotriose => D-glucose + Maltotetraose in the cytosol. Amylomaltase (maltotriose) (EC 2.4.1.25), encoded by g.27477.CDS.4632 or g.27477.CDS.4109.
- H2O + alpha-Methyl-D-glucoside <=> D-glucose + methanol in the cytosol. beta-glucosidase (methyl-alpha-D-glucoside) (EC 3.2.1.21), encoded by g.27477.CDS.2231 or g.27477.CDS.5263.
- H2O + beta-Methylglucoside <=> D-glucose + methanol in the cytosol. beta-glucosidase (EC 3.2.1.21), encoded by g.27477.CDS.5263 or g.27477.CDS.2231.
- Maltose + Maltotetraose => D-glucose + maltopentaose in the cytosol. Amylomaltase (maltotetraose) (EC 2.4.1.25), encoded by g.27477.CDS.4109 or g.27477.CDS.4632.
- Maltose + maltopentaose => D-glucose + Maltohexaose in the cytosol. Amylomaltase (maltopentaose) (EC 2.4.1.25), encoded by g.27477.CDS.4109 or g.27477.CDS.4632.
- Maltose + Maltohexaose => D-glucose + maltoheptaose in the cytosol. Amylomaltase (maltohexaose) (EC 2.4.1.25), encoded by g.27477.CDS.4109 or g.27477.CDS.4632.
- cellobiose + H2O => 2 D-glucose in the cytosol. 1,4-beta-D-Glucan glucohydrolase (EC 3.2.1.21), encoded by g.27477.CDS.5263 or g.27477.CDS.2231.
- H2O + Sucrose 6-phosphate => D-Fructose + D-Glucose 6-phosphate in the cytosol. beta-fructofuranosidase (EC 3.2.1.26), encoded by g.27477.CDS.5506 or g.27477.CDS.1684 or g.27477.CDS.4718 or g.27477.CDS.1417 or g.27477.CDS.299 or g.27477.CDS.198 or g.27477.CDS.2702 or g.27477.CDS.320.
- ADP alpha-D-glucoside(2-) => ADP + Glycogen + H+ in the cytosol. glycogen synthase (ADPGlc) (EC 2.4.1.21), encoded by g.27477.CDS.1949.
- Glycogen + phosphate => D-Glucose 1-phosphate in the cytosol. glycogen phosphorylase, encoded by g.27477.CDS.4264 or g.27477.CDS.476.
- 3-Phospho-D-glyceroyl phosphate + D-Glucose 1-phosphate <=> 3-Phospho-D-glycerate + Alpha-D-Glucose 1,6-bisphosphate in the cytosol. 3 phospho D glyceroyl phosphate alpha D glucose 1 phosphate 6 phosphotransferase, encoded by g.27477.CDS.1476 or g.27477.CDS.3713 or g.27477.CDS.3603 or g.27477.CDS.478 or g.27477.CDS.5408 or g.27477.CDS.6143.
- CTP + D-Glucose 1-phosphate + H+ <=> CDPglucose + Diphosphate in the cytosol. Glucose-1-phosphate cytidylyltransferase (EC 2.7.7.33), encoded by g.27477.CDS.4924.
- H2O + Maltose => 2 D-glucose in the cytosol. Alpha-Glucosidase (EC 3.2.1.20), encoded by g.27477.CDS.1447 or g.27477.CDS.57.
- H2O + Maltose 6-phosphate => D-Glucose 6-phosphate + D-glucose in the cytosol. maltose-6-phosphate hydrolase (EC 3.2.1.122), no gene assigned.
- Acetyl-CoA + Maltose <=> Acetyl-maltose + CoA in the cytosol. maltose O-acetyltransferase (EC 2.3.1.79), encoded by g.27477.CDS.700.
- H2O + alpha,alpha-Trehalose 6-phosphate => D-Glucose 6-phosphate + D-glucose in the cytosol. trehalose-6-phosphate hydrolase (EC 3.2.1.93), encoded by g.27477.CDS.4735.